Biotin biosynthesis in Bernardetia litoralis DSM 6794

Class: Cofactor biosynthesis. Proteins placed by automatic annotation (unreviewed entries).

Sub-pathway: 7,8-diaminononanoate from 8-amino-7-oxononanoate (SAM route)
Step 1 of 1: adenosylmethionine--8-amino-7-oxononanoate transaminase (EC 2.6.1.62). Genes: bioA (Fleli_0950, I4AHG9)
  (8S)-8-amino-7-oxononanoate + S-adenosyl-L-methionine = S-adenosyl-4-methylsulfanyl-2-oxobutanoate + (7R,8S)-7,8-diammoniononanoate [RHEA:16861]

Sub-pathway: biotin from 7,8-diaminononanoate
Step 1 of 2: dethiobiotin synthase (EC 6.3.3.3). Genes: bioD (Fleli_1938, I4AK41)
  (7R,8S)-7,8-diammoniononanoate + CO2 + ATP = (4R,5S)-dethiobiotin + ADP + phosphate + 3 H(+) [RHEA:15805]
Step 2 of 2: biotin synthase (EC 2.8.1.6). Genes: bioB (Fleli_1254, I4AIA5)
  (4R,5S)-dethiobiotin + (sulfur carrier)-SH + 2 reduced [2Fe-2S]-[ferredoxin] + 2 S-adenosyl-L-methionine = (sulfur carrier)-H + biotin + 2 5'-deoxyadenosine + 2 L-methionine + 2 oxidized [2Fe-2S]-[ferredoxin] [RHEA:22060]
